NAD biosynthesis in Desulfarculus baarsii DSM 2075

Genome GCF_000143965.1 (Thermodesulfobacteriota); 7 of 9 orthologous groups present.

- NadB, Aspartate oxidase (COG0029; EC 1.4.3.16): DEBA_RS00130 (WP_083778809.1, 525 aa)
- NadA, Quinolinate synthase (COG0379; EC 2.5.1.72): DEBA_RS00140 (WP_013256863.1, 363 aa)
- NadC, Nicotinate-nucleotide pyrophosphorylase (COG0157; EC 2.4.2.19): DEBA_RS00135 (WP_013256862.1, 286 aa)
- PncB, Nicotinate phosphoribosyltransferase (COG1488; EC 6.3.4.21): DEBA_RS04230 (WP_013257668.1, 447 aa)
- NadD, Nicotinate mononucleotide adenylyltransferase (COG1057; EC 2.7.7.18): DEBA_RS12010 (WP_013259205.1, 220 aa)
- NadE, NAD+ synthase (COG0171; EC 6.3.1.5): DEBA_RS05760 (WP_013257976.1, 565 aa)
- PncC, Nicotinamide mononucleotide deamidase (COG1546; EC 3.5.1.42): DEBA_RS05705 (WP_013257965.1, 416 aa)
Not found in this genome: NadR (COG1056), NadR3 (COG3172)
